Sulfide oxidation to sulfate

Organism: Xenopus tropicalis
Source: Reactome R-XTR-1614517; GO: obsolete sulfide oxidation, using sulfide:quinone oxidoreductase (GO:0070221)

Inferred computationally, by protein orthology, from the curated human pathway; names of forms and residue numbers follow that pathway's proteins.

Evidence (PubMed): 20162368

Parent pathway: Degradation of cysteine and homocysteine

Steps in order:

Step 1: Persulfide sulfur is dioxygenated
Inputs: 2 sqor {L-cysteine persulfide at 201} [mitochondrial inner membrane] + 2 O2 [mitochondrial matrix] + 2 H2O [mitochondrial matrix]
Outputs: 4 H+ [mitochondrial matrix] + 2 sqor [mitochondrial inner membrane] + 2 sulfite [mitochondrial matrix]
Catalyst: ETHE1:2Zn2+ [mitochondrial matrix], sulfur dioxygenase activity (EC 1.13.11.18)
Where:
  ETHE1:2Zn2+ = complex of 2 Zn2+, ETHE1
Evidence (PubMed): 19136963
Next: step 2

Step 2: Sulfite is oxidized to sulfate
Inputs: sulfite + O2 + H2O
Outputs: SO4(2-) + H2O2
Takes place in: mitochondrial matrix
Catalyst: holo-SUOX, sulfite oxidase activity (EC 1.8.3.1)
Where:
  SO4(2-) = sulfate
  holo-SUOX = complex of 2 MoCo (dioxyo), 2 SUOX
  MoCo (dioxyo) = molybdopterin cofactor
Evidence (PubMed): 16475804, 17459792
Next: step 4, step 3

Step 3: Thiosulfate can transfer its sulfur atom to glutathione
Inputs: H+ + 2 GSH + S2O3(2-)
Outputs: H+ + sulfite + S-sulfanylglutathionate
Takes place in: mitochondrial matrix
Catalyst: TSTD1 [cytosol], thiosulfate-thiol sulfurtransferase activity (EC 2.8.1.3)
Where:
  GSH = glutathione
  S2O3(2-) = trioxidosulfanidosulfate(1-)
Evidence (PubMed): 24981631, 6361026
Follows, from another pathway: MPST transfers sulfur atom from 3MPYR to HSO3- to form S2O3(2-) and PYR (in Degradation of cysteine and homocysteine)
Next: step 2

Step 4: (S)-malate(in) + sulfate(out) = (S)-malate(out) + sulfate(in)
Inputs: SO4(2-) [mitochondrial matrix] + MAL [cytosol]
Outputs: SO4(2-) [cytosol] + MAL [mitochondrial matrix]
Catalyst: slc25a10 [mitochondrial inner membrane], dicarboxylic acid transmembrane transporter activity
Where:
  MAL = (S)-malate(2-)
Evidence (PubMed): 4441366, 10585886
Follows, from another pathway: SLC25A10 mediates exchange of malate and phosphate (in Organic anion transport by SLC5/17/25 transporters); (S)-malate(in) + 2-oxoglutarate(out) => (S)-malate(out) + 2-oxoglutarate(in) (in Organic anion transport by SLC5/17/25 transporters)
Leads on, in another pathway, to: SLC25A10 mediates exchange of malate and phosphate (in Organic anion transport by SLC5/17/25 transporters); (S)-malate(in) + 2-oxoglutarate(out) => (S)-malate(out) + 2-oxoglutarate(in) (in Organic anion transport by SLC5/17/25 transporters)

Members (5): ethe1, slc25a10, sqor, suox, tstd1